# Thy1
Organism: Rattus norvegicus
Protein name: Thy-1 membrane glycoprotein

Ligands in cell-cell communication lists:
- Adgre5: listed by ConnectomeDB2025; inferred from the human pair; PMID 22210915
- Itgb3 (Integrin beta-3): listed by ConnectomeDB2025; inferred from the human pair; PMID 29212879